Threonine and Lysine Metabolism in Halobacillus mangrovi KTB 131
Subsystem of EMBL GEMs Halobacillus mangrovi KTB 131, a genome-scale metabolic model of Halobacillus mangrovi KTB 131. It holds 14 reactions and 20 genes.
The model file names no subsystems; reactions are grouped by the subsystem or pathway that their identifiers have in BiGG, VMH, KEGG or MetaCyc, so a group may be only a fragment of its pathway.

1. Aspartate kinase (ASPK), EC 2.7.2.4
   L-Aspartate + ATP <-> 4-Phospho-L-aspartate + ADP  (cytosol)
   Genes: WP_085029094.1 or WP_085029584.1 or WP_085029921.1

2. Aspartate-semialdehyde dehydrogenase (ASAD), EC 1.2.1.11
   L-Aspartate 4-semialdehyde + NADP+ + Phosphate <-> 4-Phospho-L-aspartate + H+ + NADPH  (cytosol)
   Genes: WP_085029922.1

3. L-allo-threonine dehydrogenase (ATHRDHr), EC 1.1.1.381
   L-Allo-threonine + NADP+ <-> L-2-Amino-3-oxobutanoate + H+ + NADPH  (cytosol)
   Genes: WP_085029617.1 or WP_085029800.1

4. Homoserine dehydrogenase (NADPH) (HSDy), EC 1.1.1.3
   L-Homoserine + NADP+ <-> L-Aspartate 4-semialdehyde + H+ + NADPH  (cytosol)
   Genes: WP_085027742.1 or WP_085028447.1

5. Dihydrodipicolinate synthase (DHDPS)
   L-Aspartate 4-semialdehyde + Pyruvate -> 2,3-Dihydrodipicolinate + H+ + 2 H2O  (cytosol)
   Genes: WP_085027535.1 or WP_085031140.1

6. Dihydrodipicolinate reductase (NADPH) (DHDPRy), EC 1.3.1.26
   2,3-Dihydrodipicolinate + H+ + NADPH -> NADP+ + 2,3,4,5-Tetrahydrodipicolinate  (cytosol)
   Genes: WP_085029740.1

7. Tetrahydrodipicolinate succinylase (THDPS), EC 2.3.1.117
   H2O + Succinyl-CoA + 2,3,4,5-Tetrahydrodipicolinate -> CoA + N-Succinyl-2-L-amino-6-oxoheptanedioate  (cytosol)
   Genes: WP_085029031.1

8. Succinyldiaminopimelate transaminase (SDPTA), EC 2.6.1.17
   2-Oxoglutarate + N-Succinyl-LL-2,6-diaminoheptanedioate <-> L-Glutamate + N-Succinyl-2-L-amino-6-oxoheptanedioate  (cytosol)
   Genes: WP_085030208.1

9. Homoserine kinase (HSK), EC 2.7.1.39
   ATP + L-Homoserine -> ADP + H+ + O-Phospho-L-homoserine  (cytosol)
   Genes: WP_085028443.1

10. Threonine synthase (THRS), EC 4.2.3.1
   H2O + O-Phospho-L-homoserine -> Phosphate + L-Threonine  (cytosol)
   Genes: WP_085028445.1

11. Succinyl-diaminopimelate desuccinylase (SDPDS), EC 3.5.1.18
   H2O + N-Succinyl-LL-2,6-diaminoheptanedioate -> LL-2,6-Diaminoheptanedioate + Succinate  (cytosol)
   Genes: WP_085029231.1 or WP_085031204.1

12. Diaminopimelate epimerase (DAPE), EC 5.1.1.7
   LL-2,6-Diaminoheptanedioate <-> Meso-2,6-Diaminoheptanedioate  (cytosol)
   Genes: WP_085030321.1

13. Diaminopimelate decarboxylase (DAPDC), EC 4.1.1.20
   Meso-2,6-Diaminoheptanedioate + H+ -> CO2 + L-Lysine  (cytosol)
   Genes: WP_085029668.1

14. Lysine decarboxylase (LYSDC), EC 4.1.1.18
   H+ + L-Lysine -> 1,5-Diaminopentane + CO2  (cytosol)
   Genes: WP_085027047.1

Genes: WP_085029922.1, WP_085029094.1, WP_085029584.1, WP_085029921.1, WP_085029617.1, WP_085029800.1, WP_085029668.1, WP_085030321.1, WP_085029740.1, WP_085027535.1, WP_085031140.1, WP_085027742.1, WP_085028447.1, WP_085028443.1, WP_085027047.1, WP_085029231.1, WP_085031204.1, WP_085030208.1, WP_085029031.1, WP_085028445.1